# Lipoic acid metabolism - Microbulbifer agarilyticus
KEGG pathway maga00785
Organism: Microbulbifer agarilyticus (Prokaryotes > Bacteria > other Gammaproteobacteria > Microbulbifer)
Derived from the reference map by orthology, which does not show that the pathway is active here.
Only part of this genome's gene assignments is listed here.
Class: Metabolism > Metabolism of cofactors and vitamins

Pyruvate oxidation, pyruvate => acetyl-CoA (module M00307, complete in this genome)
1) Pyruvate + Thiamin diphosphate => 2-(alpha-Hydroxyethyl)thiamine diphosphate. Pyruvate + Thiamin diphosphate <=> 2-(alpha-Hydroxyethyl)thiamine diphosphate + CO2 (R00014, EC 1.2.4.1). Catalysed by pyruvate dehydrogenase E1 component: Mag101_13790.
2) 2-(alpha-Hydroxyethyl)thiamine diphosphate + Enzyme N6-(lipoyl)lysine <=> [Dihydrolipoyllysine-residue acetyltransferase] S-acetyldihydrolipoyllysine + Thiamin diphosphate (R03270, EC 1.2.4.1). Catalysed by pyruvate dehydrogenase E1 component: Mag101_13790.
3) [Dihydrolipoyllysine-residue acetyltransferase] S-acetyldihydrolipoyllysine => Acetyl-CoA + Enzyme N6-(dihydrolipoyl)lysine. Acetyl-CoA + Enzyme N6-(dihydrolipoyl)lysine <=> CoA + [Dihydrolipoyllysine-residue acetyltransferase] S-acetyldihydrolipoyllysine (R02569, EC 2.3.1.12). Catalysed by pyruvate dehydrogenase E2 component (dihydrolipoyllysine-residue acetyltransferase): Mag101_11235, Mag101_13785.
  Alternative to steps 1-3: Pyruvate => Acetyl-CoA. Pyruvate + CoA + NAD+ <=> Acetyl-CoA + CO2 + NADH + H+ (R00209, EC 1.2.1.104). Catalysed by pyruvate dehydrogenase E1 component: Mag101_13790; dihydrolipoyl dehydrogenase: Mag101_05130, Mag101_11230; pyruvate dehydrogenase E2 component (dihydrolipoyllysine-residue acetyltransferase): Mag101_11235, Mag101_13785.
4) Enzyme N6-(dihydrolipoyl)lysine <=> Enzyme N6-(lipoyl)lysine. Enzyme N6-(dihydrolipoyl)lysine + NAD+ <=> Enzyme N6-(lipoyl)lysine + NADH + H+ (R07618, EC 1.8.1.4). Catalysed by dihydrolipoyl dehydrogenase: Mag101_05130, Mag101_11230.

Lipoic acid biosynthesis, plants and bacteria, octanoyl-ACP => dihydrolipoyl-E2/H (module M00881, complete in this genome)
1) Octanoyl-[acp] => [Lipoyl-carrier protein E2]-N6-octanoyl-L-lysine. Octanoyl-[acp] + Lipoyl-carrier protein E2 <=> [Lipoyl-carrier protein E2]-N6-octanoyl-L-lysine + Acyl-carrier protein (R12427, EC 2.3.1.181). Catalysed by lipoyl(octanoyl) transferase: Mag101_04745.
2) [Lipoyl-carrier protein E2]-N6-octanoyl-L-lysine => Enzyme N6-(dihydrolipoyl)lysine. [Lipoyl-carrier protein E2]-N6-octanoyl-L-lysine + [Fe-S] cluster scaffold protein carrying a [4Fe-4S]2+ cluster + 2 S-Adenosyl-L-methionine + 2 Reduced [2Fe-2S] ferredoxin + 8 H+ <=> Enzyme N6-(dihydrolipoyl)lysine + [Fe-S] cluster scaffold protein + 2 Hydrogen sulfide + 4 Fe2+ + 2 L-Methionine + 2 5'-Deoxyadenosine + 2 Oxidized [2Fe-2S] ferredoxin (R12423, EC 2.8.1.8). Catalysed by lipoyl synthase: Mag101_04750.
3) From the substrate of step 1: Octanoyl-[acp] => [Glycine cleavage system H]-N6-octanoyl-L-lysine. Octanoyl-[acp] + Glycine cleavage system H <=> [Glycine cleavage system H]-N6-octanoyl-L-lysine + Acyl-carrier protein (R12428, EC 2.3.1.181). Catalysed by lipoyl(octanoyl) transferase: Mag101_04745.
4) [Glycine cleavage system H]-N6-octanoyl-L-lysine => Dihydrolipoylprotein. [Glycine cleavage system H]-N6-octanoyl-L-lysine + [Fe-S] cluster scaffold protein carrying a [4Fe-4S]2+ cluster + 2 S-Adenosyl-L-methionine + 2 Reduced [2Fe-2S] ferredoxin + 8 H+ <=> Dihydrolipoylprotein + [Fe-S] cluster scaffold protein + 2 Hydrogen sulfide + 4 Fe2+ + 2 L-Methionine + 2 5'-Deoxyadenosine + 2 Oxidized [2Fe-2S] ferredoxin (R12424, EC 2.8.1.8). Catalysed by lipoyl synthase: Mag101_04750.

Glycine cleavage system (module M00621, complete in this genome)
1) Glycine + Lipoylprotein <=> [Protein]-S8-aminomethyldihydrolipoyllysine + CO2 (R03425, EC 1.4.4.2). Catalysed by glycine cleavage system P protein (glycine dehydrogenase): Mag101_04380, Mag101_09610.
2) [Protein]-S8-aminomethyldihydrolipoyllysine + Tetrahydrofolate <=> Dihydrolipoylprotein + 5,10-Methylenetetrahydrofolate + Ammonia (R04125, EC 2.1.2.10). Catalysed by glycine cleavage system T protein (aminomethyltransferase): Mag101_02405, gcvT (Mag101_09620).
3) Dihydrolipoylprotein <=> Lipoylprotein. Dihydrolipoylprotein + NAD+ <=> Lipoylprotein + NADH + H+ (R03815, EC 1.8.1.4). Catalysed by dihydrolipoyl dehydrogenase: Mag101_05130, Mag101_11230.
4) From the substrate of step 2: Glycine + Tetrahydrofolate => Ammonia + 5,10-Methylenetetrahydrofolate. Glycine + Tetrahydrofolate + NAD+ <=> 5,10-Methylenetetrahydrofolate + Ammonia + CO2 + NADH + H+ (R01221, EC 1.4.1.27). Catalysed by glycine cleavage system P protein (glycine dehydrogenase): Mag101_04380, Mag101_09610; dihydrolipoyl dehydrogenase: Mag101_05130, Mag101_11230; glycine cleavage system T protein (aminomethyltransferase): Mag101_02405, gcvT.

Further reactions
  Links Enzyme N6-(dihydrolipoyl)lysine + 2-Methylpropanoyl-CoA and [Dihydrolipoyllysine-residue (2-methylpropanoyl)transferase] S-(2-methylpropanoyl)dihydrolipoyllysine. 2-Methylpropanoyl-CoA + Enzyme N6-(dihydrolipoyl)lysine <=> CoA + [Dihydrolipoyllysine-residue (2-methylpropanoyl)transferase] S-(2-methylpropanoyl)dihydrolipoyllysine (R02662, EC 2.3.1.168). Catalysed by 2-oxoisovalerate dehydrogenase E2 component (dihydrolipoyl transacylase): Mag101_17630.
  Links Enzyme N6-(dihydrolipoyl)lysine + (S)-2-Methylbutanoyl-CoA and [Dihydrolipoyllysine-residue (2-methylpropanoyl)transferase] S-(2-methylbutanoyl)dihydrolipoyllysine. (S)-2-Methylbutanoyl-CoA + Enzyme N6-(dihydrolipoyl)lysine <=> CoA + [Dihydrolipoyllysine-residue (2-methylpropanoyl)transferase] S-(2-methylbutanoyl)dihydrolipoyllysine (R03174, EC 2.3.1.168). Catalysed by 2-oxoisovalerate dehydrogenase E2 component (dihydrolipoyl transacylase): Mag101_17630.
  Links Enzyme N6-(dihydrolipoyl)lysine + 3-Methylbutanoyl-CoA and [Dihydrolipoyllysine-residue (2-methylpropanoyl)transferase] S-(3-methylbutanoyl)dihydrolipoyllysine. 3-Methylbutanoyl-CoA + Enzyme N6-(dihydrolipoyl)lysine <=> CoA + [Dihydrolipoyllysine-residue (2-methylpropanoyl)transferase] S-(3-methylbutanoyl)dihydrolipoyllysine (R04097, EC 2.3.1.168). Catalysed by 2-oxoisovalerate dehydrogenase E2 component (dihydrolipoyl transacylase): Mag101_17630.
  2-Oxoglutarate + Thiamin diphosphate => 3-Carboxy-1-hydroxypropyl-ThPP. 2-Oxoglutarate + Thiamin diphosphate <=> 3-Carboxy-1-hydroxypropyl-ThPP + CO2 (R00621, EC 1.2.4.2). Catalysed by 2-oxoglutarate dehydrogenase E1 component: Mag101_05120.
  3-Carboxy-1-hydroxypropyl-ThPP + Enzyme N6-(lipoyl)lysine <=> [Dihydrolipoyllysine-residue succinyltransferase] S-succinyldihydrolipoyllysine + Thiamin diphosphate (R03316, EC 1.2.4.2). Catalysed by 2-oxoglutarate dehydrogenase E1 component: Mag101_05120.
  Links Thiamin diphosphate + 3-Methyl-2-oxobutanoic acid and 2-Methyl-1-hydroxypropyl-ThPP. 3-Methyl-2-oxobutanoic acid + Thiamin diphosphate <=> 2-Methyl-1-hydroxypropyl-ThPP + CO2 (R07599, EC 1.2.4.4). Catalysed by 2-oxoisovalerate dehydrogenase E1 component subunit alpha: Mag101_17640; 2-oxoisovalerate dehydrogenase E1 component subunit beta: Mag101_17635.
  Links 2-Methyl-1-hydroxypropyl-ThPP + Enzyme N6-(lipoyl)lysine and Thiamin diphosphate + [Dihydrolipoyllysine-residue (2-methylpropanoyl)transferase] S-(2-methylpropanoyl)dihydrolipoyllysine. 2-Methyl-1-hydroxypropyl-ThPP + Enzyme N6-(lipoyl)lysine <=> [Dihydrolipoyllysine-residue (2-methylpropanoyl)transferase] S-(2-methylpropanoyl)dihydrolipoyllysine + Thiamin diphosphate (R07600, EC 1.2.4.4). Catalysed by 2-oxoisovalerate dehydrogenase E1 component subunit alpha: Mag101_17640; 2-oxoisovalerate dehydrogenase E1 component subunit beta: Mag101_17635.
  Links Thiamin diphosphate + 4-Methyl-2-oxopentanoate and 3-Methyl-1-hydroxybutyl-ThPP. 4-Methyl-2-oxopentanoate + Thiamin diphosphate <=> 3-Methyl-1-hydroxybutyl-ThPP + CO2 (R07601, EC 1.2.4.4). Catalysed by 2-oxoisovalerate dehydrogenase E1 component subunit alpha: Mag101_17640; 2-oxoisovalerate dehydrogenase E1 component subunit beta: Mag101_17635.
  Links 3-Methyl-1-hydroxybutyl-ThPP + Enzyme N6-(lipoyl)lysine and Thiamin diphosphate + [Dihydrolipoyllysine-residue (2-methylpropanoyl)transferase] S-(3-methylbutanoyl)dihydrolipoyllysine. 3-Methyl-1-hydroxybutyl-ThPP + Enzyme N6-(lipoyl)lysine <=> [Dihydrolipoyllysine-residue (2-methylpropanoyl)transferase] S-(3-methylbutanoyl)dihydrolipoyllysine + Thiamin diphosphate (R07602, EC 1.2.4.4). Catalysed by 2-oxoisovalerate dehydrogenase E1 component subunit alpha: Mag101_17640; 2-oxoisovalerate dehydrogenase E1 component subunit beta: Mag101_17635.
  Links Thiamin diphosphate + (S)-3-Methyl-2-oxopentanoic acid and 2-Methyl-1-hydroxybutyl-ThPP. (S)-3-Methyl-2-oxopentanoic acid + Thiamin diphosphate <=> 2-Methyl-1-hydroxybutyl-ThPP + CO2 (R07603, EC 1.2.4.4). Catalysed by 2-oxoisovalerate dehydrogenase E1 component subunit alpha: Mag101_17640; 2-oxoisovalerate dehydrogenase E1 component subunit beta: Mag101_17635.
  Links 2-Methyl-1-hydroxybutyl-ThPP + Enzyme N6-(lipoyl)lysine and Thiamin diphosphate + [Dihydrolipoyllysine-residue (2-methylpropanoyl)transferase] S-(2-methylbutanoyl)dihydrolipoyllysine. 2-Methyl-1-hydroxybutyl-ThPP + Enzyme N6-(lipoyl)lysine <=> [Dihydrolipoyllysine-residue (2-methylpropanoyl)transferase] S-(2-methylbutanoyl)dihydrolipoyllysine + Thiamin diphosphate (R07604, EC 1.2.4.4). Catalysed by 2-oxoisovalerate dehydrogenase E1 component subunit alpha: Mag101_17640; 2-oxoisovalerate dehydrogenase E1 component subunit beta: Mag101_17635.
  [Dihydrolipoyllysine-residue succinyltransferase] S-glutaryldihydrolipoyllysine => Enzyme N6-(dihydrolipoyl)lysine + Glutaryl-CoA. Glutaryl-CoA + Enzyme N6-(dihydrolipoyl)lysine <=> CoA + [Dihydrolipoyllysine-residue succinyltransferase] S-glutaryldihydrolipoyllysine (R02571, EC 2.3.1.61). Catalysed by 2-oxoglutarate dehydrogenase E2 component (dihydrolipoamide succinyltransferase): Mag101_05125.
  [Dihydrolipoyllysine-residue succinyltransferase] S-succinyldihydrolipoyllysine => Succinyl-CoA + Enzyme N6-(dihydrolipoyl)lysine. Succinyl-CoA + Enzyme N6-(dihydrolipoyl)lysine <=> CoA + [Dihydrolipoyllysine-residue succinyltransferase] S-succinyldihydrolipoyllysine (R02570, EC 2.3.1.61). Catalysed by 2-oxoglutarate dehydrogenase E2 component (dihydrolipoamide succinyltransferase): Mag101_05125.

Modules complete in this genome
  Glycine cleavage system (M00621)
  Pyruvate oxidation, pyruvate => acetyl-CoA (M00307)
  Lipoic acid biosynthesis, plants and bacteria, octanoyl-ACP => dihydrolipoyl-E2/H (M00881)
